A KEGG organism pathway
Organism: Burkholderia vietnamiensis G4 (Prokaryotes > Bacteria > Betaproteobacteria > Burkholderia)
Projected from a reference pathway through KEGG orthologs, so not all of it need apply to this organism.

Reaction sequence 1:
(1) Anthranilate => Catechol. Anthranilate + Oxygen + NADH + H+ <=> Catechol + Ammonia + CO2 + NAD+ (R00823, EC 1.14.12.1). Catalysed by anthranilate 1,2-dioxygenase large subunit: Bcep1808_4162; anthranilate 1,2-dioxygenase small subunit: Bcep1808_4163; anthranilate 1,2-dioxygenase ferredoxin component: Bcep1808_4164; anthranilate 1,2-dioxygenase ferredoxin reductase component: Bcep1808_4165. Alternatively: Anthranilate + Oxygen + NADPH + H+ <=> Catechol + Ammonia + CO2 + NADP+ (R00825, EC 1.14.12.1). Catalysed by anthranilate 1,2-dioxygenase large subunit: Bcep1808_4162; anthranilate 1,2-dioxygenase small subunit: Bcep1808_4163; anthranilate 1,2-dioxygenase ferredoxin component: Bcep1808_4164; anthranilate 1,2-dioxygenase ferredoxin reductase component: Bcep1808_4165.

Further reactions:
Benzoyl phosphate => Benzoate. Benzoyl phosphate + H2O <=> Benzoate + Orthophosphate (R01421, EC 3.6.1.7). Catalysed by acylphosphatase: Bcep1808_3712.
4-Hydroxy-3-methoxy-benzaldehyde => Vanillate. 4-Hydroxy-3-methoxy-benzaldehyde + NAD+ + H2O <=> Vanillate + NADH + H+ (R05699, EC 1.2.1.67). Catalysed by vanillin dehydrogenase: Bcep1808_3842.
Vanillate => 3,4-Dihydroxybenzoate. Vanillate + Oxygen + NADH + H+ <=> 3,4-Dihydroxybenzoate + NAD+ + H2O + Formaldehyde (R05274, EC 1.14.13.82). Catalysed by vanillate monooxygenase: Bcep1808_3498; vanillate monooxygenase ferredoxin subunit: Bcep1808_3499.
Phenol => 4-Hydroxybenzoate. 4-Hydroxybenzoate <=> Phenol + CO2 (R01238, EC 4.1.1.61). Catalysed by flavin prenyltransferase: Bcep1808_0488.
Crotonoyl-CoA => (S)-3-Hydroxybutanoyl-CoA. (S)-3-Hydroxybutanoyl-CoA <=> Crotonoyl-CoA + H2O (R03026, EC 4.2.1.17). Catalysed by enoyl-CoA hydratase: Bcep1808_0521.
Thiobenzamide => Thiobenzamide S-oxide. Thiobenzamide + Oxygen + NADPH + H+ <=> Thiobenzamide S-oxide + NADP+ + H2O (R07836, EC 1.14.13.-). Catalysed by monooxygenase: Bcep1808_4094.
Thiobenzamide S-oxide => Thiobenzamide S,S-dioxide. Thiobenzamide S-oxide + NADPH + H+ + Oxygen <=> Thiobenzamide S,S-dioxide + NADP+ + H2O (R07837, EC 1.14.13.-). Catalysed by monooxygenase: Bcep1808_4094.
Benzonitrile => Benzoate. Benzonitrile + 2 H2O <=> Benzoate + Ammonia (R05591, EC 3.5.5.1). Catalysed by nitrilase: Bcep1808_0666, Bcep1808_6052.
Benzamide => Benzoate. Benzamide + H2O <=> Benzoate + Ammonia (R05590, EC 3.5.1.4). Catalysed by amidase: Bcep1808_0235, Bcep1808_7170, Bcep1808_5212, Bcep1808_3326.

This pathway is Aminobenzoate degradation - Burkholderia vietnamiensis G4.
KEGG pathway bvi00627
Class: Metabolism > Xenobiotics biodegradation and metabolism

Modules complete in this genome:
Anthranilate degradation, anthranilate => catechol (M00637)
